Organism: Quercus lobata
Source: ValleyoakCyc enzyme list, placed on PMN pathways by enzyme name (computationally predicted pathway/genome database)

Reactions in order:
1. L-glutamate + H2O + NAD+ => 2-oxoglutarate + ammonium + NADH + H+ (EC 1.4.1.2)
   enzyme: NAD-dependent glutamate dehydrogenase, encoded by QL07P019523, QL12P008800

Genes (2): GDH1, QL12P008800

This is the pathway L-glutamate degradation I

Identifier: GLUTAMATE-DEG1-PWY
Synonyms: GDH shunt
Pathway class: L-glutamate Degradation
Evidence in the reference record: computational

Summary (from the reference record of this pathway):
Plants have evolved to capture available carbon and nitrogen and to maintain the balance of the two to meet different needs of cells for carbon and nitrogen compounds. The ammonia assimilation cycle, involving glutamine synthetase and glutamate synthase, and the glutamate dehydrogenase shunt (GDH shunt) play important roles in the maintenance of carbon and nitrogen balance. The former stores extra nitrogen in the form of glutamate, the latter returns carbons in the amino acid back to carbon metabolism. Under severe carbon shortage conditions, glutamate is converted to 2-oxoglutarate via the GDH shunt. 2-oxoglutarate then enters the TCA cycle and carbon metabolism. Plants lacking the capability of operating the GDH shunt, such as the glutamate dehydrogenase null mutants, have inhibited growth, especially under stress when carbon metabolism is in intense demand[PMID 8643469]. The GDH shunt is also thought to provide a means in maintaining the internal glutamate concentration which was shown remarkably constant in Arabidopsis leaves. The only enzyme involved in the GDH shunt, glutamate dehydrogenase, is NADH-dependent and is located in the mitochondria.
